Pyridoxine 5'-phosphate biosynthesis in Leptolyngbya boryana NIES-2135

Class: Cofactor biosynthesis. Proteins placed by automatic annotation (unreviewed entries).

Sub-pathway: pyridoxine 5'-phosphate from D-erythrose 4-phosphate
Step 4 of 5: 4-hydroxythreonine-4-phosphate dehydrogenase (EC 1.1.1.262). Genes: pdxA (NIES2135_33320, A0A1Z4JII8)
  4-(phosphooxy)-L-threonine + NAD(+) = 3-amino-2-oxopropyl phosphate + CO2 + NADH [RHEA:32275]
Step 5 of 5: pyridoxine 5'-phosphate synthase (EC 2.6.99.2). Genes: pdxJ (NIES2135_13160, A0A1Z4JCL3)
  3-amino-2-oxopropyl phosphate + 1-deoxy-D-xylulose 5-phosphate = pyridoxine 5'-phosphate + phosphate + 2 H2O + H(+) [RHEA:15265]
